thiamine salvage III

Organism: Malus domestica
Source: MdomesticaCyc enzyme list, placed on PMN pathways by enzyme name (computationally predicted pathway/genome database)

Identifier: PWY-6898
Synonyms: thiamin salvage III
Pathway class: Thiamine Diphosphate Salvage
Evidence in the reference record: computational

Reactions in order:
1. thiamine + ATP => H+ + thiamine diphosphate + AMP (EC 2.7.6.2; THIAMIN-PYROPHOSPHOKINASE-RXN)
   enzyme: thiamine pyrophosphokinase, encoded by MD02G1044000, MD02G1044100, MD03G1285900, MD06G1023200, MD06G1023300, MD11G1034700, MD11G1305700, MD15G1189600

Genes (8): MD02G1044000, MD02G1044100, MD03G1285900, MD06G1023200, MD06G1023300, MD11G1034700, MD11G1305700, MD15G1189600
